Phosphatidylethanolamine biosynthesis in Rugamonas rubra

Class: Phospholipid metabolism. Proteins placed by automatic annotation (unreviewed entries).

Sub-pathway: phosphatidylethanolamine from CDP-diacylglycerol
Step 2 of 2: phosphatidylserine decarboxylase (EC 4.1.1.65). Genes: psd (SAMN02982985_04385, A0A1I4RJX4)
  a 1,2-diacyl-sn-glycero-3-phospho-L-serine + H(+) = a 1,2-diacyl-sn-glycero-3-phosphoethanolamine + CO2 [RHEA:20828]
